Organism: Variovorax guangxiensis. Proteins placed by automatic annotation (unreviewed entries).

Member: preQ1 synthase (EC 1.7.1.13). Genes: queF (EAH82_16105, A0A502DKU9), queF (GGD71_000720, A0A840FEJ0)
  7-aminomethyl-7-carbaguanine + 2 NADP(+) = 7-cyano-7-carbaguanine + 2 NADPH + 3 H(+) [RHEA:13409]
Member: tRNA-guanosine(34) preQ1 transglycosylase (EC 2.4.2.29). Genes: tgt (EAH82_09045, A0A502DV60), tgt (GGD71_003497, A0A840FUC3)
  7-aminomethyl-7-carbaguanine + guanosine(34) in tRNA = 7-aminomethyl-7-carbaguanosine(34) in tRNA + guanine [RHEA:24104]
Member: S-adenosylmethionine:tRNA ribosyltransferase-isomerase (EC 2.4.99.17). Genes: queA (EAH82_09040, A0A502DU95), queA (GGD71_003498, A0A840G1D0)
  7-aminomethyl-7-carbaguanosine(34) in tRNA + S-adenosyl-L-methionine = epoxyqueuosine(34) in tRNA + adenine + L-methionine + 2 H(+) [RHEA:32155]
Member: epoxyqueuosine reductase (EC 1.17.99.6). Genes: queG (EAH82_05290, A0A502E3Q2)
  epoxyqueuosine(34) in tRNA + AH2 = queuosine(34) in tRNA + A + H2O [RHEA:32159]

Pathway: tRNA-queuosine biosynthesis (trna modification) in Variovorax guangxiensis.
